DDIT3
Organism: Homo sapiens
Modification: phosphorylation
Evidence: text mining, prediction, high-throughput screens or automatic expansion of pathway diagrams; not curated as such by hand; the effect may be indirect
Protein name: DDIT3 upstream open reading frame protein

Proteins and sites reported downstream:
FOXO3: Thr32 [REACH; PMID 22761832]; Thr32 [REACH; PMID 22761832]